5-methoxycarbonylmethyl-2-thiouridine-tRNA biosynthesis in Coniella lustricola

Class: tRNA modification. Proteins placed by automatic annotation (unreviewed entries).

Member: molybdopterin-synthase adenylyltransferase (EC 2.7.7.80); molybdopterin synthase sulfurtransferase (EC 2.8.1.11). Genes: uba4 (BD289DRAFT_472967, A0A2T3AD95)
  [molybdopterin-synthase sulfur-carrier protein]-C-terminal Gly-Gly + ATP + H(+) = [molybdopterin-synthase sulfur-carrier protein]-C-terminal Gly-Gly-AMP + diphosphate [RHEA:43616]
  [molybdopterin-synthase sulfur-carrier protein]-C-terminal Gly-Gly-AMP + S-sulfanyl-L-cysteinyl-[cysteine desulfurase] + AH2 = [molybdopterin-synthase sulfur-carrier protein]-C-terminal-Gly-aminoethanethioate + L-cysteinyl-[cysteine desulfurase] + A + AMP + 2 H(+) [RHEA:48612]
Member: tRNA carboxymethyluridine synthase (EC 2.3.1.311). Genes: BD289DRAFT_438657 (A0A2T3A2T4)
  uridine(34) in tRNA + acetyl-CoA + S-adenosyl-L-methionine + H2O = 5-(carboxymethyl)uridine(34) in tRNA + 5'-deoxyadenosine + L-methionine + CoA + 2 H(+) [RHEA:61020]
Other members. Genes: BD289DRAFT_443361 (A0A2T2ZX57), URM1 (BD289DRAFT_483383, A0A2T3A5S0), BD289DRAFT_370097 (A0A2T3A5U2), BD289DRAFT_360710 (A0A2T3AJU4), BD289DRAFT_359951 (A0A2T3AKP1), BD289DRAFT_219691 (A0A2T3ALK9), NCS6 (BD289DRAFT_359139, A0A2T3AM83), NCS2 (BD289DRAFT_478263, A0A2T3AMV8)
